Betaine biosynthesis via choline pathway in Byssothecium circinans

Class: Amine and polyamine biosynthesis. Proteins placed by automatic annotation (unreviewed entries).

Sub-pathway: betaine aldehyde from choline (monooxygenase route)
Step 1 of 1: choline monooxygenase (EC 1.14.15.7). Genes: CC80DRAFT_585104 (A0A6A5T842), CC80DRAFT_527566 (A0A6A5TQN3), CC80DRAFT_569359 (A0A6A5TRJ9)
  choline + 2 reduced [2Fe-2S]-[ferredoxin] + O2 + 2 H(+) = betaine aldehyde hydrate + 2 oxidized [2Fe-2S]-[ferredoxin] + H2O [RHEA:17769]
